Organism: Arabidopsis lyrata
Source: PlantRegMap
Method: promoter motif matches that lie in conserved elements or pass the FunTFBS conservation filter

Targets with a functional binding site (FunTFBS) (70):
316070, 318077, 320377, 321210, 326692, 339216, 344577, 347425, 349537, 355384, 358470, 471117, 471118, 471343, 471708, 472619, 472929, 473510, 474912, 476856, 477449, 477828, 477856, 478434, 480767,
481047, 481239, 481819, 481911, 482282, 482304, 484327, 484672, 486194, 487314, 488996, 489268, 490161, 491262, 491447, 491919, 493988, 496608, 890225, 901342, 907024, 908725, 910787, 915958, 922992,
930390, 931258, 933986, 934108, 934717, 935524, 935895, 937512, 937617, 938456, 940152, 941557, 941859, 941935, 944140, 945121, 945679, 945737, 948245, 952329

Targets with a motif in a conserved element (215):
331617, 336171, 490316, 491508, 900975, 328596, 931728, 897572, 475340, 353697, 474695, 492418, 921640, 491085, 890208, 479753, 481220, 890114, 492509, 477207, 479695, 926124, 929753, 490823, 488863,
934773, 484639, 476537, 947029, 474427, 888084, 486927, 907482, 479942, 476847, 919589, 492046, 918948, 490819, 358961, 353047, 346169, 476353, 480768, 477046, 477320, 487657, 926743, 479716, 471812,
475676, 483291, 899741, 483491, 487008, 924110, 940723, 485166, 907863, 489360, 489305, 480614, 315955, 473144, 488633, 487324, 481188, 889972, 943314, 493564, 491387, 322499, 493077, 470282, 492772,
934384, 921218, 491722, 323916, 497309, 477546, 344930, 905975, 473052, 926523, 476940, 317360, 329010, 896317, 900346, 929600, 317188, 486026, 947602, 477332, 481693, 892302, 947621, 472944, 941077,
933784, 474180, 476072, 348240, 933737, 484289, 942692, 323917, 327595, 933458, 910662, 492716, 480670, 472165, 495932, 494931, 358443, 474440, 943294, 484193, 925557, 927573, 938059, 483854, 488227,
476564, 890380, 473308, 931005, 492773, 923732, 319771, 478175, 472644, 486507, 472987, 916522, 496468, 328652, 474812, 950854, 494417, 484476, 473609, 494889, 332471, 897454, 477017, 329563, 928624,
323445, 475609, 914165, 478998, 480667, 491325, 489351, 935749, 938640, 313733, 919920, 313386, 944750, 929751, 951906, 493302, 355185, 890115, 938779, 932970, 497327, 485583, 933499, 946947, 352566,
495371, 481192, 496321, 493877, 322350, 930044, 937942, 945158, 327396, 934869, 477206, 490234, 487877, 348439, 939938, 496856, 486246, 332687, 921440, 905222, 950749, 904675, 325400, 475192, 934930,
486786, 929308, 927565, 490986, 354732, 493556, 484948, 329070, 470256, 901965, 489265, 931098, 490649, 951478, 475557

Regulon: 322266 targets
